EMBL GEMs Gordonia polyisoprenivorans VH2: genome-scale metabolic model of Gordonia polyisoprenivorans VH2
Built automatically with CarveMe from the RefSeq genome (Machado et al. 2018, PMID 30192979).

The model has 1599 reactions, 1122 metabolites and 986 genes. Metabolites by compartment: cytosol 836, extracellular space 146, periplasm 140.
The model file names no subsystems; reactions are grouped by the subsystem or pathway that their identifiers have in BiGG, VMH, KEGG or MetaCyc, so a group may be only a fragment of its pathway.

Subsystems (reactions, genes):
- Exchange and demand reactions: 146, 0
- Cofactor and Prosthetic Group Biosynthesis: 128, 119
- Transport, Inner Membrane: 121, 58
- Cell Envelope Biosynthesis: 103, 53
- Nucleotide Salvage Pathway: 97, 71
- Alternate Carbon Metabolism: 95, 84
- Glycerophospholipid metabolism: 93, 21
- Transport: 90, 80
- Membrane Lipid Metabolism: 49, 32
- Transport, Outer Membrane Porin: 46, 1
- Inorganic Ion Transport and Metabolism: 36, 23
- Transport, extracellular: 33, 26
- Arginine and proline metabolism: 29, 38
- Glycolysis / Gluconeogenesis: 24, 37
- Reactions with no subsystem: 23, 18
- Purine and Pyrimidine Biosynthesis: 22, 24
- Methionine Metabolism: 20, 16
- Valine, leucine, and isoleucine metabolism: 19, 17
- Tyrosine, Tryptophan, and Phenylalanine Metabolism: 19, 21
- Folate Metabolism: 16, 14
- Oxidative Phosphorylation: 15, 36
- Citric Acid Cycle: 14, 25
- Threonine and Lysine Metabolism: 13, 17
- Aromatic Compounds Degradation, B Ketoadipate pathway: 12, 15
- Carbohydrates and related molecules: 12, 5
- Fatty Acid Metabolism: 12, 9
- Pyruvate metabolism: 11, 15
- Histidine metabolism: 11, 14
- Nitrogen metabolism: 10, 8
- Membrane Metabolism: 10, 2
- Cysteine Metabolism: 9, 15
- Redox Metabolism: 9, 11
- Pentose phosphate pathway: 9, 11
- 4 hydroxyphenylacetate catabolism: 8, 8
- Glycine and Serine Metabolism: 8, 11
- Phosphate and sulfur: 8, 2
- Central Metabolism: 8, 11
- Anaplerotic Reactions: 8, 9
- Transport, Outer Membrane: 7, 1
- PHAs Metabolism: 6, 1
- Vitamins and Cofactor Biosynthesis: 6, 4
- Lysine metabolism: 6, 8
- Fatty acid activation: 6, 9
- Glutamate metabolism: 6, 8
- Lipids: 5, 5
- Alanine and Aspartate Metabolism: 5, 9
- Sulfur metabolism: 5, 4
- Valine, leucine and isoleucine degradation: 5, 3
- Murein Recycling: 4, 3
- Amino Acid Metabolism: 4, 6
- Methylglyoxal Metabolism: 4, 7
- Putative Transporters: 4, 3
- Polyprenyl Metabolism: 4, 1
- Fructose and mannose metabolism: 4, 4
- Aromatic Acid Breakdown: 3, 4
- Butanoate metabolism: 3, 5
- Tyrosine metabolism: 3, 3
- Fatty Acid Degradation: 3, 10
- Propanoate metabolism: 3, 12
- TCA cycle: 3, 10
- Glycerolipid metabolism: 3, 4
- Purine metabolism: 3, 2
- Other Amino Acid Metabolism: 3, 5
- Glycine, serine and threonine metabolism: 3, 3
- Starch and sucrose metabolism: 3, 3
- Membrane bioenergetics: 3, 1
- Galactose metabolism: 3, 1
- Glyoxylate and dicarboxylate metabolism: 3, 5
- Glycine, serine, alanine, and threonine metabolism: 3, 3
- Murein Biosynthesis: 3, 5
- Amino acids and related molecules: 3, 2
- Phenylalanine metabolism: 3, 6
- Nucleotides and nucleic acids: 2, 4
- Nucleotide Metabolism: 2, 2
- Purine synthesis: 2, 1
- Alternate Carbon and Nitrogen source, Amines and Polyamines Metabolism: 2, 2
- Aromatic Compounds Degradation, Toluene Pathway: 2, 2
- Secondary transporters: 2, 0
- Riboflavin metabolism: 2, 3
- Photosynthesis: 2, 1
- Glucan Metabolism: 2, 1
- Channel-type facilitator: 2, 5
- Sugar Metabolism: 2, 2
- Energy Metabolism: 2, 2
- NAD Metabolism: 2, 2
- Biomass and maintenance functions: 2, 3
- Gluconeogenesis: 2, 1
- Respiration: 2, 2
- Cofactor Metabolism: 2, 2
- Xylan Metabolism: 2, 1
- Benzoate degradation: 1, 1
- Urea cycle and metabolism of amino groups: 1, 1
- Aminosugars metabolism: 1, 1
- Transport of unknown mechanism: 1, 0
- Thiamine metabolism: 1, 1
- IMP Biosynthesis: 1, 2
- Ubiquinone Biosynthesis: 1, 1
- Aromatic Compound degradation: 1, 1
- Pyrimidine metabolism: 1, 1
- Folate biosynthesis: 1, 0
- UTP/CTP de novo Synthesis: 1, 1
- Phenylacetyl-CoA pathway: 1, 3
- One carbon pool by folate: 1, 2
- Glyoxylate Metabolism: 1, 1
- Glutathione metabolism: 1, 2
- Terpenoid backbone biosynthesis: 1, 1
- ICIT transport: 1, 1
- Laminarine Metabolism: 1, 1
- Inositol phosphate metabolism: 1, 1
- 1 2 Propanediol Catabolism: 1, 1
- Inositol Metabolism: 1, 2
- Nicotinate and nicotinamide metabolism: 1, 1
- Other: 1, 0
- Nitrite metabolism: 1, 1
- CoA Biosynthesis: 1, 1
- Vitamin B6 metabolism: 1, 1
- Pyridoxine Metabolism: 1, 1
- Nucleotides: 1, 2
- Oxidoreduction of electron transfer metabolites: 1, 1
- Cofactor and Prosthetic Group Metabolism: 1, 3
- Tryptophan metabolism: 1, 3
- UREA CYCLE: 1, 3

Biomass reaction Biomass reaction: 0.000215957 10-Formyltetrahydrofolate + 0.497466 L-Alanine + 0.000215957 S-Adenosyl-L-methionine + 0.286451 L-Arginine + 0.233442 L-Asparagine + 0.233442 L-Aspartate + 52.4155 ATP + 0.00504062 Calcium + 0.00504062 Chloride + 0.000557809 Coenzyme A + 9.68419e-05 Co2+ + 0.129292 CTP + 0.000686609 Cu2+ + 0.0886878 L-Cysteine + 0.0253397 DATP + 0.0261638 DCTP + 0.0261638 DGTP + 0.0253397 DTTP + 0.000215957 Flavin adenine dinucleotide oxidized + 0.00650293 Fe2+ + 0.00756142 Fe3+ + 0.254849 L-Glutamine + 0.254849 L-Glutamate + 0.59329 Glycine + 0.208303 GTP + 47.0666 H2O + 0.0917461 L-Histidine + 0.281354 L-Isoleucine + 0.189029 Potassium + 0.436303 L-Leucine + 0.332324 L-Lysine + 0.148832 L-Methionine + 0.00840103 Magnesium + 0.000215957 5,10-Methylenetetrahydrofolate + 0.000669178 Mn2+ + 9.68419e-05 Menaquinol 8 + 0.00177318 Nicotinamide adenine dinucleotide + 0.000432883 Nicotinamide adenine dinucleotide phosphate + 0.179414 L-Phenylalanine + 0.214074 L-Proline + 0.000215957 Pyridoxal 5'-phosphate + 0.000215957 Riboflavin + 0.208977 L-Serine + 0.004201 Sulfate + 0.000215957 5,6,7,8-Tetrahydrofolate + 0.000215957 Thiamine diphosphate + 0.245675 L-Threonine + 0.0550478 L-Tryptophan + 0.133541 L-Tyrosine + 0.0968419 Undecaprenyl-diphospho-N-acetylmuramoyl-(N-acetylglucosamine)-L-ala-D-glu-meso-2,6-diaminopimeloyl-D-ala-D-ala + 0.139553 UTP + 0.409798 L-Valine + 0.000330231 Zinc => 52.2462 ADP + 52.2462 H+ + 52.242 Phosphate + 0.749462 Diphosphate